Carbon fixation pathways in prokaryotes - Polymorphospora rubra
KEGG pathway pry00720
Organism: Polymorphospora rubra (Prokaryotes > Bacteria > Actinomycetota > Polymorphospora)
Derived from the reference map by orthology, which does not show that the pathway is active here.
Class: Metabolism > Energy metabolism

Carbon fixation is an important pathway for autotrophs living in various environments. Plants and cyanobacteria fix CO2 as organic compounds using solar energy mainly by the reductive pentose phosphate cycle (also called Calvin cycle, Calvin-Benson cycle, or Calvin-Benson-Bassham cycle). There are, at least, five additional carbon fixation pathways known to exist in autotrophic bacteria and archaea, which differ in reducing compounds, energy source, and oxygen sensitivity of enzymes. (i) The reductive citric acid cycle (Arnon-Buchanan cycle) is found in microaerophiles and anaerobes, such as green sulfur bacteria. In one complete turn of this cycle, four molecules of CO2 are fixed by the enzymes that are sensitive to oxygen, resulting in the production of one molecule of oxaloacetate, which is itself an intermediate of the cycle. (ii) The reductive acetyl-CoA pathway (Wood-Ljungdahl pathway) is found in strictly anaerobic bacteria and archaea (Proteobacteria, Planctomycetes, Spirochaetes, and Euryarchaeota), some of which are methane-forming. A bifunctional enzyme, carbon monoxide dehydrogenase/acetyl-CoA synthase, catalyzes the reactions from CO2 to CO and from CO2 to a methyl group, and then to generate acetyl-CoA. (iii) The 3-hydroxypropionate bicycle is found in some green non-sulphur bacteria of the family Chloroflexaceae. In one complete turn of this bicycle, three molecules of bicarbonate are converted into one molecule of pyruvate. In addition, this bicycle provides the secondary benefit of useful intermediates for biosynthesis: acetyl-CoA, glyoxylate, and succinyl-CoA. (iv) The hydroxypropionate-hydroxybutyrate cycle is found in aerobic Crenarchaeota, Acidianus, Metallosphaera, and Sulfolobales. Some of the intermediates and the carboxylation reactions are the same as in the 3-hydroxypropionate bicycle. One complete turn of this cycle generates two molecules of acetyl-CoA, one of which is reutilized in the the cycle and the other is removed for cell material biosynthesis. (v) The dicarboxylate-hydroxybutyrate cycle was named after its intermediates: succinate (a kind of dicarboxylate) and hydroxybutyrate. This cycle has been found only in Ignicoccus hospitals, a strictly anaerobic hyperthermophilic archaea. Recent genome study suggests that this cycle may exist in Desulfurococcales (to which Ignicoccus belongs) and Thermoproteales (a taxon close to the origin of archaea). The first half of the cycle, from acetyl-CoA to succinate-CoA, corresponds to the reductive citric acid cycle and the latter half of the cycle, from succinate-CoA to two molecules of acetyl-CoA, corresponds to the hydroxypropionate-hydroxybutyrate cycle.

Phosphate acetyltransferase-acetate kinase pathway, acetyl-CoA => acetate (module M00579, complete in this genome)
1) Acetyl-CoA <=> Acetyl phosphate. Acetyl-CoA + Orthophosphate <=> CoA + Acetyl phosphate (R00230, EC 2.3.1.8). Catalysed by phosphate acetyltransferase: pta (Prubr_35780).
2) Acetyl phosphate <=> Acetate. ATP + Acetate <=> ADP + Acetyl phosphate (R00315, EC 2.7.2.1). Catalysed by acetate kinase: ackA_1 (Prubr_35770), ackA_2 (Prubr_58930).

Reductive citrate cycle (Arnon-Buchanan cycle) (module M00173, partly present)
1) Acetyl-CoA => Pyruvate. 2 Reduced ferredoxin + Acetyl-CoA + CO2 + 2 H+ <=> 2 Oxidized ferredoxin + Pyruvate + CoA (R01196, EC 1.2.7.11). Catalysed by 2-oxoglutarate/2-oxoacid ferredoxin oxidoreductase subunit alpha: Prubr_32060; 2-oxoglutarate/2-oxoacid ferredoxin oxidoreductase subunit beta: Prubr_32050.
2) Pyruvate => Phosphoenolpyruvate. ATP + Pyruvate + H2O <=> AMP + Phosphoenolpyruvate + Orthophosphate (R00199, EC 2.7.9.2). Catalysed by pyruvate, water dikinase: Prubr_73170. Alternatively: ATP + Pyruvate + Orthophosphate <=> AMP + Phosphoenolpyruvate + Diphosphate (R00206, EC 2.7.9.1). Catalysed by pyruvate, orthophosphate dikinase: Prubr_07690.
3) Phosphoenolpyruvate => Oxaloacetate. Orthophosphate + Oxaloacetate <=> H2O + Phosphoenolpyruvate + CO2 (R00345, EC 4.1.1.31). Catalysed by phosphoenolpyruvate carboxylase: ppc (Prubr_14510).
4) Oxaloacetate => (S)-Malate. (S)-Malate + NAD+ <=> Oxaloacetate + NADH + H+ (R00342, EC 1.1.1.37). Catalysed by malate dehydrogenase: mdh (Prubr_14760).
5) (S)-Malate <=> Fumarate. (S)-Malate <=> Fumarate + H2O (R01082, EC 4.2.1.2). Catalysed by fumarate hydratase, class I: Prubr_30420; fumarate hydratase, class II: fumC (Prubr_30430).
6) Fumarate <=> Succinate. Quinone + Succinate <=> Hydroquinone + Fumarate (R02164, EC 1.3.5.1). Catalysed by succinate dehydrogenase flavoprotein subunit: sdhA_1 (Prubr_34650), sdhA_2 (Prubr_47110); succinate dehydrogenase iron-sulfur subunit: Prubr_34640, sdhB (Prubr_47100); succinate dehydrogenase cytochrome b subunit: sdhC (Prubr_47120).
7) Succinate => Succinyl-CoA. ATP + Succinate + CoA <=> ADP + Orthophosphate + Succinyl-CoA (R00405, EC 6.2.1.5). Catalysed by succinyl-CoA synthetase alpha subunit: Prubr_14840; succinyl-CoA synthetase beta subunit: sucC1 (Prubr_14850).
8) Succinyl-CoA => 2-Oxoglutarate. 2 Reduced ferredoxin + Succinyl-CoA + CO2 + 2 H+ <=> 2 Oxidized ferredoxin + 2-Oxoglutarate + CoA (R01197, EC 1.2.7.11, 1.2.7.3). Catalysed by 2-oxoglutarate/2-oxoacid ferredoxin oxidoreductase subunit alpha: Prubr_32060; 2-oxoglutarate/2-oxoacid ferredoxin oxidoreductase subunit beta: Prubr_32050.
9) 2-Oxoglutarate => Isocitrate. Isocitrate + NADP+ <=> 2-Oxoglutarate + CO2 + NADPH + H+ (R00267, EC 1.1.1.42). Catalysed by isocitrate dehydrogenase: icd (Prubr_14740).
10) Isocitrate => cis-Aconitate. Isocitrate <=> cis-Aconitate + H2O (R01900, EC 4.2.1.3). Catalysed by aconitate hydratase A / 2-methylisocitrate dehydratase: Prubr_02000.
11) cis-Aconitate => Citrate. Citrate <=> cis-Aconitate + H2O (R01325, EC 4.2.1.3). Catalysed by aconitate hydratase A / 2-methylisocitrate dehydratase: Prubr_02000.
12) Citrate => (3S)-Citryl-CoA. Reaction R01322. No gene is listed for this step.
13) (3S)-Citryl-CoA => Oxaloacetate + Acetyl-CoA. Reaction R00354. No gene is listed for this step.

Further reactions
Acetyl-CoA => Malonyl-CoA. ATP + Acetyl-CoA + HCO3- <=> ADP + Orthophosphate + Malonyl-CoA (R00742, EC 6.4.1.2). Catalysed by acetyl-CoA carboxylase, biotin carboxylase subunit: Prubr_24650, Prubr_24660; acetyl-CoA carboxylase biotin carboxyl carrier protein: Prubr_35530.
(S)-Methylmalonyl-CoA => (R)-Methylmalonyl-CoA. (R)-Methylmalonyl-CoA <=> (S)-Methylmalonyl-CoA (R02765, EC 5.1.99.1). Catalysed by methylmalonyl-CoA/ethylmalonyl-CoA epimerase: mce (Prubr_38240).
(R)-Methylmalonyl-CoA <=> Succinyl-CoA (R00833, EC 5.4.99.2). Catalysed by methylmalonyl-CoA mutase: Prubr_56190, Prubr_56200, Prubr_56210.
Acetoacetyl-CoA => Acetyl-CoA. 2 Acetyl-CoA <=> CoA + Acetoacetyl-CoA (R00238, EC 2.3.1.9). Catalysed by acetyl-CoA C-acetyltransferase: Prubr_14190, atoB (Prubr_23460), Prubr_38250, Prubr_52060, Prubr_74240.
10-Formyltetrahydrofolate => 5,10-Methenyltetrahydrofolate. 5,10-Methenyltetrahydrofolate + H2O <=> 10-Formyltetrahydrofolate + H+ (R01655, EC 3.5.4.9). Catalysed by methylenetetrahydrofolate dehydrogenase (NADP+) / methenyltetrahydrofolate cyclohydrolase: folD_1 (Prubr_14780), folD_2 (Prubr_68850), Prubr_69550.
5,10-Methenyltetrahydrofolate => 5,10-Methylenetetrahydrofolate. 5,10-Methylenetetrahydrofolate + NADP+ <=> 5,10-Methenyltetrahydrofolate + NADPH (R01220, EC 1.5.1.5). Catalysed by methylenetetrahydrofolate dehydrogenase (NADP+) / methenyltetrahydrofolate cyclohydrolase: folD_1, folD_2, Prubr_69550.
5,10-Methylenetetrahydrofolate => 5-Methyltetrahydrofolate. 5-Methyltetrahydrofolate + NAD+ <=> 5,10-Methylenetetrahydrofolate + NADH + H+ (R07168, EC 1.5.1.54). Catalysed by methylenetetrahydrofolate reductase (NADH): metF (Prubr_04220).
Acetate => Acetyl-CoA. ATP + Acetate + CoA <=> AMP + Diphosphate + Acetyl-CoA (R00235, EC 6.2.1.1). Catalysed by acetyl-CoA synthetase: acsA_2 (Prubr_21700), Prubr_58670.

Compounds on the reference map, across all species
CO2; Pyruvate; Acetyl-CoA; 2-Oxoglutarate; Acetate; Oxaloacetate; Succinate; Glyoxylate; Formate; Phosphoenolpyruvate; Malonyl-CoA; Succinyl-CoA; Propanoyl-CoA; Tetrahydrofolate; Fumarate; 5,10-Methylenetetrahydrofolate; (S)-Malate; Citrate; 3-Oxopropanoate; Acetyl phosphate; Succinate semialdehyde; 10-Formyltetrahydrofolate; CO; HCO3-; Isocitrate; Acetoacetyl-CoA; cis-Aconitate; 5-Methyltetrahydrofolate; 5,10-Methenyltetrahydrofolate; (3S)-Citryl-CoA; (S)-Methylmalonyl-CoA; Crotonoyl-CoA; Propenoyl-CoA; 4-Hydroxybutanoic acid; (3S)-Citramalyl-CoA; 3-Hydroxypropanoate; (S)-3-Hydroxybutanoyl-CoA; (R)-Methylmalonyl-CoA; L-Malyl-CoA; 3-Hydroxypropionyl-CoA; L-erythro-3-Methylmalyl-CoA; 2-Methylfumaryl-CoA; 4-Hydroxybutyryl-CoA; 3-Methylfumaryl-CoA

Modules complete in this genome
Phosphate acetyltransferase-acetate kinase pathway, acetyl-CoA => acetate (M00579)

Related pathways
Carbon fixation by Calvin cycle
